Organism: Streptantibioticus cattleyicolor NRRL 8057 DSM 46488, genome GCF_000237305.1 (Actinomycetota); 13 of 18 orthologous groups of one pathway present.

- GlpA, Glycerol-3-phosphate dehydrogenase (COG0578; EC 1.1.5.3): SCAT_RS25495 (WP_014144387.1, 568 aa), SCAT_RS32515 (WP_014145854.1, 535 aa)
- GpsA, Glycerol-3-phosphate dehydrogenase (COG0240; EC 1.1.1.94): SCAT_RS28930 (WP_014145105.1, 333 aa)
- DAK1, Dihydroxyacetone kinase (COG2376; EC 2.7.1.29;EC 2.7.1.121): SCAT_RS04425 (WP_014151395.1, 336 aa), SCAT_RS04430 (WP_014151396.1, 229 aa), SCAT_RS11685 (WP_014141540.1, 330 aa), SCAT_RS11690 (WP_014141541.1, 225 aa)
- GldA, Glycerol dehydrogenase (COG0371; EC 1.1.1.6): SCAT_RS31500 (WP_014145638.1, 353 aa)
- Idi, Isopentenyldiphosphate isomerase (COG1443; EC 5.3.3.2): SCAT_RS12220 (WP_014141657.1, 171 aa), SCAT_RS31485 (WP_014145635.1, 204 aa), SCAT_RS34715 (WP_231905171.1, 158 aa)
- LldD, Isopentenyl-diphosphate delta-isomerase (COG1304; EC 5.3.3.2): SCAT_RS08265 (WP_014140798.1, 388 aa)
- Dxr, 1-deoxy-D-xylulose 5-phosphate reductoisomerase (COG0743; EC 1.1.1.267): SCAT_RS29360 (WP_014145190.1, 442 aa)
- IspA, Geranylgeranyl pyrophosphate synthase (COG0142; EC 2.5.1.10): SCAT_RS07155 (WP_014151964.1, 342 aa), SCAT_RS10320 (WP_014141236.1, 367 aa), SCAT_RS24670 (WP_014144220.1, 339 aa), SCAT_RS31540 (WP_078590815.1, 368 aa), SCAT_RS31885 (WP_014145719.1, 340 aa), SCAT_RS32310 (WP_231905159.1, 342 aa), SCAT_RS35040 (WP_173405759.1, 351 aa)
- IspD, 2-C-methyl-D-erythritol 4-phosphate cytidylyltransferase (COG1211; EC 2.7.7.60): SCAT_RS19795 (WP_042507639.1, 250 aa)
- IspE, 4-diphosphocytidyl-2-C-methyl-D-erythritol 2-phosphate synthase (COG1947; EC 2.7.1.148): SCAT_RS18205 (WP_014142896.1, 309 aa)
- IspF, 2-C-methyl-D-erythritol 2,4-cyclodiphosphate synthase (COG0245; EC 4.6.1.12): SCAT_RS19790 (WP_014143231.1, 172 aa)
- IspG, 4-hydroxy-3-methylbut-2-enyl diphosphate synthase IspG/GcpE (COG0821; EC 1.17.7.1;EC 1.17.7.3): SCAT_RS29370 (WP_014145192.1, 384 aa), SCAT_RS31560 (WP_014145650.1, 385 aa)
- IspH, 4-Hydroxy-3-methylbut-2-enyl diphosphate reductase IspH (COG0761; EC 1.17.7.4): SCAT_RS26685 (WP_078590785.1, 324 aa)
Not found in this genome: PksG (COG3425), HMG1 (COG1257), ERG12 (COG1577), ERG8 (COG3890), MVD1 (COG3407)

Pathway or system: Isoprenoid biosynthesis.
